MapMan bin: External stimuli response > symbiont > symbiosis signalling pathway > calcium cation channel (DMI1/Pollux/Castor)
Species: Gossypium hirsutum
Database: MapMan bin assignment (PLAZA 5.0)
Identifier: 26.10.1.4
Parent bin: External stimuli response > symbiont > symbiosis signalling pathway

Genes assigned to this bin (10):
- Gohir.D09G224200
- Gohir.A09G057200
- Gohir.D09G056400
- Gohir.A09G222100
- Gohir.D02G007500
- Gohir.A03G215200
- Gohir.A10G114400
- Gohir.A02G007700
- Gohir.D02G236700
- Gohir.D10G152700
